One subsystem of phaeogem Chordaria linearis, a genome-scale metabolic model of Chordaria linearis: 5 reactions and 8 genes.

- 3-dehydroquinate <=> H2O + 3-dehydroshikimate in the cytosol. 3-Dehydroquinate hydro-lyase, encoded by (C_linearis_contig7_14369_1) or (C_linearis_contig29_7377_1) or (C_linearis_contig26_6612_1) or (C_linearis_contig26_6612_1 and C_linearis_contig54_12413_1).
- H+ + 3-dehydroshikimate + NADPH => shikimate + NADP+ in the cytosol. Shikimate:NADP+ 5-oxidoreductase, encoded by C_linearis_contig29_7377_1.
- shikimate + ATP => H+ + shikimate 3-phosphate + ADP in the cytosol. ATP:shikimate 3-phosphotransferase, encoded by (C_linearis_contig29_7377_1) or (C_linearis_contig29_7389_1).
- shikimate 3-phosphate + phosphoenolpyruvate <=> phosphate + 5-enolpyruvoyl-shikimate 3-phosphate in the cytosol. Phosphoenolpyruvate:3-phosphoshikimate, encoded by (C_linearis_contig29_7377_1) or (C_linearis_contig59_12856_1).
- 5-enolpyruvoyl-shikimate 3-phosphate => chorismate + phosphate in the cytosol. 5-O-(1-Carboxyvinyl)-3-phosphoshikimate phosphate-lyase, encoded by (C_linearis_contig77_15306_1) or (C_linearis_contig42_10430_1).

Subsystem: chorismate biosynthesis from 3-dehydroquinate